# Apoptosis - fly - Drosophila miranda
KEGG pathway dmn04214
Organism: Drosophila miranda (Eukaryotes > Animals > Insects > Diptera)
Genes are placed on KEGG's reference pathway by orthology. The organism may not use every step.
Class: Cellular Processes > Cell growth and death

## Interactions and regulation (reference wiring, genes placed by orthology)
  usp/108159345 [NR1H1] induces expression of 108165504 [RPR], Dronc, Eip74EF, br and Eip93F.
  Eip93F induces expression of hid, 108159879 [APAF1], Dronc, Drice/Decay and 108159639 [STRICA]/117193227 [STRICA].
  br induces expression of 108165504 [RPR], Dronc, hid and Drice/Decay.
  Eip74EF induces expression of hid and Drice/Decay.
  108160519 [BOK]/117193672 [BOK] inhibits Buffy/117193850 [BUFFY].
  Buffy/117193850 [BUFFY] inhibits the complex of Drp1 + 108160519 [BOK]/117193672 [BOK].
  Buffy/117193850 [BUFFY] indirectly inhibits 108159879 [APAF1].
  108159879 [APAF1] activates Dronc.
  Dronc activates Drice/Decay.
  Drice/Decay inhibits 108159089 [EGD1]/108159415 [EGD1], 108159663 [LMNB]/108161879 [LMNB]/117190511 [LMNB], eIF5 and Parp1.
  108165504 [RPR] inhibits Marf.
  PEK activates crc.
  108153528 [CASP8] activates Drice/Decay.
  Bruce inhibits grim and 108165504 [RPR].
  108159444 [EGFR]/117192251 [EGFR] activates Ras85D.
  Ras85D activates 108155566 [BRAF].
  108155566 [BRAF] activates rl.
  rl inhibits hid.
  The complex of 108159337 [STK3]/117187752 [STK3] + sav + wts induces expression of hid.
  Traf4 activates Ask1.
  Ask1 indirectly activates bsk.
  bsk activates 108160413 [JUN] and kay by phosphorylation.
  kay induces expression of hid and puc.
  puc inhibits bsk.
  108160413 [JUN] induces expression of hid and puc.
  tefu activates p53.
  p53 induces expression of 108153032 [SKL], grim, 108165504 [RPR] and hid.
  mei-41 activates p53.
  egr/117192690 [EGR] activates wgn.
  wgn activates Traf6.
  Traf6 activates the complex of 108160270 [MAP3K7IP2]/117193439 [MAP3K7IP2] + Tak1/108154193 [MAP3K7]/108156694 [MAP3K7].
  Tak1/108154193 [MAP3K7]/108156694 [MAP3K7] activates hep by phosphorylation.
  hep activates bsk by phosphorylation.

## Genes
  108159345: ecdysone receptor isoform X1 [K14034]
  usp (108164562): protein ultraspiracle [K14030]
  108165504: cell death protein rpr [K20014]
  Dronc (108151999): caspase Dronc [K20009; EC 3.4.22.-]
  Eip74EF (108152913): ecdysone-induced protein 74EF isoform X1 [K09428]
  br (108150973): broad-complex core protein isoform X1 [K02174]
  Eip93F (108155985): mushroom body large-type Kenyon cell-specific protein 1 isoform X1 [K20015]
  hid (108153017): cell death protein hid [K20016]
  Drice (108156639): caspase [K04397; EC 3.4.22.60]
  Decay (108157734): caspase-3 [K04397; EC 3.4.22.60]
  108159879: uncharacterized protein LOC108159879 [K02084]
  108159639: caspase-1 [K20010; EC 3.4.22.-]
  117193227: nuclear pore complex protein DDB_G0274915-like isoform X1 [K20010; EC 3.4.22.-]
  108160519: bcl-2-related ovarian killer protein homolog B [K02561]
  117193672: bcl-2-related ovarian killer protein homolog B-like [K02561]
  Buffy (108159850): bcl-2-related ovarian killer protein isoform X3 [K20017]
  117193850: bcl-2-related ovarian killer protein-like [K20017]
  Drp1 (108162281): dynamin-1-like protein [K17065; EC 3.6.5.5]
  Marf (108156230): transmembrane GTPase Marf isoform X1 [K06030; EC 3.6.5.-]
  Cyt-c-p (108163300): cytochrome c-2 [K08738]
  Cyt-c-d (108163565): cytochrome c-1 [K08738]
  108163402: translocator protein [K05770]
  AIF (108162320): putative apoptosis-inducing factor 1, mitochondrial isoform X1 [K04727; EC 1.-.-.-]
  Miro (108154879): mitochondrial Rho GTPase isoform X1 [K07870; EC 3.6.5.-]
  Bruce (108154832): baculoviral IAP repeat-containing protein 6 isoform X1 [K10586; EC 2.3.2.23]
  Prx4 (108152861): peroxiredoxin-2 [K03386; EC 1.11.1.24]
  grim (108165515): cell death protein Grim [K20018]
  108153032: uncharacterized protein LOC108153032 [K20019]
  PEK (108156119): eukaryotic translation initiation factor 2-alpha kinase isoform X1 [K08860; EC 2.7.11.1]
  crc (108163164): uncharacterized protein LOC108163164 isoform X1 [K04374]
  HtrA2 (108157255): serine protease HTRA2, mitochondrial [K08669; EC 3.4.21.108]
  108153528: caspase-8 [K04398; EC 3.4.22.61]
  108158715: caspase-1 isoform X1 [K20008; EC 3.4.22.-]
  108159904: caspase-1-like isoform X1 [K20008; EC 3.4.22.-]
  117188200: caspase-1-like isoform X1 [K20008; EC 3.4.22.-]
  108159089: transcription factor BTF3 homolog 4 [K01527]
  108159415: transcription factor BTF3 homolog 4-like [K01527]
  eIF5 (117186122): eukaryotic translation initiation factor 5 [K03262]
  108159663: lamin-C isoform X1 [K07611]
  108161879: lamin Dm0 [K07611]
  117190511: lamin-C-like isoform X1 [K07611]
  Parp1 (108156507): poly [ADP-ribose] polymerase [K24070; EC 2.4.2.30]
  108159444: epidermal growth factor receptor isoform X1 [K04361; EC 2.7.10.1]
  117192251: epidermal growth factor receptor-like isoform X1 [K04361; EC 2.7.10.1]
  Ras85D (108154114): ras-like protein 1 [K07827]
  108155566: raf homolog serine/threonine-protein kinase Raf isoform X1 [K04365; EC 2.7.11.1]
  rl (117189168): mitogen-activated protein kinase ERK-A isoform X1 [K04371; EC 2.7.11.24]
  108159337: serine/threonine-protein kinase hippo [K04412]
  117187752: serine/threonine-protein kinase hippo-like [K04412]
  sav (108154192): scaffold protein salvador [K16686]
  wts (108156242): serine/threonine-protein kinase Warts [K08791; EC 2.7.11.1]
  Traf4 (108162829): TNF receptor-associated factor 4 isoform X1 [K09848]
  Ask1 (108155889): mitogen-activated protein kinase kinase kinase 15 [K04426; EC 2.7.11.25]
  egr (108160469): protein eiger isoform X1 [K16678]
  117192690: protein eiger-like isoform X1 [K16678]
  wgn (108164595): tumor necrosis factor receptor superfamily member wengen isoform X1 [K16679]
  Traf6 (108164693): TNF receptor-associated factor 6 [K03175; EC 2.3.2.27]
  108154193: putative mitogen-activated protein kinase kinase kinase 7-like [K04427; EC 2.7.11.25]
  108156694: mitogen-activated protein kinase kinase kinase 7 [K04427; EC 2.7.11.25]
  Tak1 (108158976): mitogen-activated protein kinase kinase kinase 7 [K04427; EC 2.7.11.25]
  108160270: putative uncharacterized protein DDB_G0271606 isoform X1 [K04404]
  117193439: putative uncharacterized protein DDB_G0271606 isoform X1 [K04404]
  hep (108164891): dual specificity mitogen-activated protein kinase kinase hemipterous isoform X1 [K04431; EC 2.7.12.2]
  bsk (108161325): stress-activated protein kinase JNK isoform X1 [K04440; EC 2.7.11.24]
  108160413: LOW QUALITY PROTEIN: transcription factor AP-1 [K04448]
  kay (108156457): transcription factor kayak isoform X3 [K09031]
  puc (108156796): tyrosine-protein phosphatase vhp-1 [K20216; EC 3.1.3.16, 3.1.3.48]
  tefu (108155150): serine/threonine-protein kinase ATM [K04728; EC 2.7.11.1]
  mei-41 (108155321): serine/threonine-protein kinase ATR [K06640; EC 2.7.11.1]
  p53 (108154191): uncharacterized protein LOC108154191 isoform X1 [K10149]
